XMP biosynthesis via salvage pathway in Roseovarius gaetbuli

Class: Purine metabolism. Proteins placed by automatic annotation (unreviewed entries).

Sub-pathway: XMP from xanthine
Step 1 of 1: xanthine phosphoribosyltransferase (EC 2.4.2.22); hypoxanthine phosphoribosyltransferase (EC 2.4.2.8). Genes: gpt (ROG8370_00502, A0A1X6YCU3)
  XMP + diphosphate = xanthine + 5-phospho-alpha-D-ribose 1-diphosphate [RHEA:10800]
  GMP + diphosphate = guanine + 5-phospho-alpha-D-ribose 1-diphosphate [RHEA:25424]
  IMP + diphosphate = hypoxanthine + 5-phospho-alpha-D-ribose 1-diphosphate [RHEA:17973]
